# Protein translocation > chloroplast > outer envelope insertion system > chaperone (AKR2)

Organism: Oryza sativa Kitaake
Source: MapMan bin assignment (PLAZA 5.0)

Genes assigned to this bin (3):
- OsKitaake03g417100
- OsKitaake08g233000
- OsKitaake09g162200

Identifier: 23.1.1.1
Parent bin: Protein translocation > chloroplast > outer envelope insertion system
